MELO3C003390 targets
Cucumis melo, PlantRegMap

Method: promoter scan with the factor's binding motif, no further support

Genes with the motif in their promoter (723):
MELO3C000018 MELO3C000153 MELO3C000191 MELO3C000219 MELO3C000233 MELO3C000292 MELO3C000395 MELO3C000443 MELO3C000541 MELO3C000542 MELO3C000574 MELO3C000646 MELO3C000712 MELO3C000720 MELO3C000854 MELO3C000858 MELO3C001002 MELO3C001066 MELO3C001074 MELO3C001290 MELO3C001345 MELO3C001362 MELO3C001442 MELO3C001483 MELO3C001606
MELO3C001676 MELO3C001772 MELO3C001937 MELO3C002044 MELO3C002130 MELO3C002143 MELO3C002346 MELO3C002366 MELO3C002410 MELO3C002412 MELO3C002422 MELO3C002452 MELO3C002484 MELO3C002583 MELO3C002588 MELO3C002602 MELO3C002820 MELO3C002892 MELO3C002925 MELO3C002935 MELO3C002983 MELO3C002985 MELO3C003007 MELO3C003028 MELO3C003051
MELO3C003099 MELO3C003125 MELO3C003191 MELO3C003256 MELO3C003264 MELO3C003345 MELO3C003357 MELO3C003358 MELO3C003437 MELO3C003555 MELO3C003573 MELO3C003685 MELO3C003698 MELO3C003708 MELO3C003732 MELO3C003780 MELO3C003789 MELO3C003800 MELO3C003839 MELO3C003869 MELO3C003903 MELO3C003931 MELO3C003957 MELO3C003960 MELO3C004051
MELO3C004056 MELO3C004114 MELO3C004250 MELO3C004273 MELO3C004280 MELO3C004289 MELO3C004290 MELO3C004311 MELO3C004312 MELO3C004313 MELO3C004332 MELO3C004381 MELO3C004417 MELO3C004485 MELO3C004486 MELO3C004495 MELO3C004503 MELO3C004533 MELO3C004553 MELO3C004581 MELO3C004610 MELO3C004650 MELO3C004727 MELO3C004856 MELO3C004891
MELO3C004933 MELO3C004937 MELO3C005028 MELO3C005040 MELO3C005070 MELO3C005108 MELO3C005114 MELO3C005139 MELO3C005143 MELO3C005223 MELO3C005246 MELO3C005286 MELO3C005304 MELO3C005310 MELO3C005349 MELO3C005405 MELO3C005418 MELO3C005425 MELO3C005448 MELO3C005449 MELO3C005513 MELO3C005527 MELO3C005613 MELO3C005681 MELO3C005734
MELO3C005780 MELO3C005855 MELO3C005908 MELO3C005924 MELO3C005950 MELO3C005954 MELO3C005967 MELO3C005982 MELO3C005983 MELO3C005988 MELO3C005989 MELO3C006001 MELO3C006013 MELO3C006026 MELO3C006086 MELO3C006133 MELO3C006136 MELO3C006170 MELO3C006210 MELO3C006352 MELO3C006385 MELO3C006419 MELO3C006464 MELO3C006517 MELO3C006535
MELO3C006617 MELO3C006715 MELO3C006850 MELO3C006852 MELO3C006960 MELO3C006971 MELO3C007028 MELO3C007045 MELO3C007056 MELO3C007138 MELO3C007166 MELO3C007214 MELO3C007217 MELO3C007222 MELO3C007243 MELO3C007255 MELO3C007269 MELO3C007270 MELO3C007316 MELO3C007317 MELO3C007335 MELO3C007340 MELO3C007383 MELO3C007488 MELO3C007504
MELO3C007536 MELO3C007538 MELO3C007575 MELO3C007586 MELO3C007590 MELO3C007788 MELO3C007790 MELO3C007815 MELO3C007833 MELO3C007841 MELO3C007920 MELO3C007927 MELO3C007945 MELO3C007954 MELO3C008014 MELO3C008061 MELO3C008107 MELO3C008137 MELO3C008161 MELO3C008297 MELO3C008304 MELO3C008363 MELO3C008367 MELO3C008422 MELO3C008499
MELO3C008593 MELO3C008621 MELO3C008649 MELO3C008669 MELO3C008676 MELO3C008713 MELO3C008715 MELO3C008718 MELO3C008727 MELO3C008849 MELO3C008889 MELO3C008894 MELO3C008913 MELO3C008960 MELO3C008966 MELO3C008979 MELO3C008980 MELO3C009038 MELO3C009114 MELO3C009168 MELO3C009190 MELO3C009210 MELO3C009321 MELO3C009365 MELO3C009376
MELO3C009381 MELO3C009534 MELO3C009535 MELO3C009579 MELO3C009725 MELO3C009939 MELO3C009980 MELO3C010047 MELO3C010070 MELO3C010081 MELO3C010116 MELO3C010155 MELO3C010232 MELO3C010254 MELO3C010302 MELO3C010318 MELO3C010327 MELO3C010417 MELO3C010426 MELO3C010463 MELO3C010521 MELO3C010545 MELO3C010552 MELO3C010563 MELO3C010650
MELO3C010659 MELO3C010680 MELO3C010717 MELO3C010751 MELO3C010767 MELO3C010795 MELO3C010806 MELO3C010942 MELO3C010970 MELO3C010971 MELO3C010990 MELO3C011172 MELO3C011220 MELO3C011222 MELO3C011238 MELO3C011240 MELO3C011282 MELO3C011292 MELO3C011307 MELO3C011347 MELO3C011358 MELO3C011424 MELO3C011492 MELO3C011574 MELO3C011593
MELO3C011633 MELO3C011638 MELO3C011651 MELO3C011654 MELO3C011680 MELO3C011747 MELO3C011873 MELO3C011924 MELO3C012024 MELO3C012040 MELO3C012043 MELO3C012050 MELO3C012068 MELO3C012080 MELO3C012094 MELO3C012111 MELO3C012173 MELO3C012182 MELO3C012249 MELO3C012256 MELO3C012352 MELO3C012359 MELO3C012457 MELO3C012483 MELO3C012537
MELO3C012574 MELO3C012625 MELO3C012627 MELO3C012641 MELO3C012651 MELO3C012662 MELO3C012668 MELO3C012681 MELO3C012689 MELO3C012704 MELO3C012705 MELO3C012745 MELO3C012772 MELO3C012778 MELO3C012779 MELO3C012783 MELO3C012784 MELO3C012789 MELO3C012815 MELO3C012845 MELO3C012871 MELO3C012905 MELO3C012911 MELO3C012946 MELO3C012966
MELO3C012975 MELO3C013004 MELO3C013036 MELO3C013048 MELO3C013059 MELO3C013061 MELO3C013088 MELO3C013092 MELO3C013115 MELO3C013128 MELO3C013224 MELO3C013272 MELO3C013312 MELO3C013354 MELO3C013415 MELO3C013420 MELO3C013448 MELO3C013459 MELO3C013465 MELO3C013468 MELO3C013484 MELO3C013515 MELO3C013678 MELO3C013690 MELO3C013695
MELO3C013714 MELO3C013760 MELO3C013777 MELO3C013782 MELO3C013799 MELO3C013905 MELO3C013920 MELO3C014005 MELO3C014041 MELO3C014099 MELO3C014136 MELO3C014188 MELO3C014195 MELO3C014200 MELO3C014248 MELO3C014259 MELO3C014332 MELO3C014342 MELO3C014361 MELO3C014368 MELO3C014381 MELO3C014466 MELO3C014467 MELO3C014468 MELO3C014469
MELO3C014505 MELO3C014565 MELO3C014653 MELO3C014780 MELO3C014803 MELO3C014835 MELO3C014849 MELO3C014850 MELO3C014899 MELO3C014926 MELO3C015000 MELO3C015019 MELO3C015033 MELO3C015067 MELO3C015088 MELO3C015089 MELO3C015265 MELO3C015341 MELO3C015389 MELO3C015422 MELO3C015461 MELO3C015511 MELO3C015513 MELO3C015516 MELO3C015523
MELO3C015607 MELO3C015638 MELO3C015645 MELO3C015661 MELO3C015664 MELO3C015673 MELO3C015712 MELO3C015735 MELO3C015827 MELO3C015850 MELO3C015853 MELO3C015880 MELO3C015961 MELO3C015970 MELO3C016028 MELO3C016072 MELO3C016077 MELO3C016113 MELO3C016115 MELO3C016215 MELO3C016262 MELO3C016264 MELO3C016328 MELO3C016356 MELO3C016415
MELO3C016448 MELO3C016453 MELO3C016462 MELO3C016502 MELO3C016504 MELO3C016512 MELO3C016519 MELO3C016538 MELO3C016589 MELO3C016624 MELO3C016625 MELO3C016633 MELO3C016681 MELO3C016737 MELO3C016767 MELO3C016770 MELO3C016778 MELO3C016780 MELO3C016800 MELO3C016820 MELO3C016828 MELO3C016872 MELO3C016944 MELO3C016957 MELO3C017063
MELO3C017072 MELO3C017149 MELO3C017243 MELO3C017306 MELO3C017308 MELO3C017326 MELO3C017364 MELO3C017444 MELO3C017469 MELO3C017472 MELO3C017580 MELO3C017646 MELO3C017666 MELO3C017678 MELO3C017736 MELO3C018029 MELO3C018099 MELO3C018127 MELO3C018152 MELO3C018172 MELO3C018175 MELO3C018273 MELO3C018276 MELO3C018294 MELO3C018329
MELO3C018345 MELO3C018403 MELO3C018414 MELO3C018433 MELO3C018464 MELO3C018504 MELO3C018519 MELO3C018590 MELO3C018637 MELO3C018675 MELO3C018794 MELO3C018854 MELO3C018869 MELO3C019016 MELO3C019033 MELO3C019046 MELO3C019050 MELO3C019119 MELO3C019161 MELO3C019169 MELO3C019265 MELO3C019267 MELO3C019324 MELO3C019381 MELO3C019404
MELO3C019441 MELO3C019577 MELO3C019592 MELO3C019630 MELO3C019683 MELO3C019684 MELO3C019701 MELO3C019804 MELO3C019849 MELO3C019876 MELO3C019881 MELO3C019889 MELO3C019956 MELO3C019957 MELO3C019995 MELO3C020016 MELO3C020018 MELO3C020026 MELO3C020034 MELO3C020039 MELO3C020053 MELO3C020112 MELO3C020116 MELO3C020170 MELO3C020195
MELO3C020196 MELO3C020199 MELO3C020231 MELO3C020298 MELO3C020302 MELO3C020324 MELO3C020351 MELO3C020363 MELO3C020364 MELO3C020391 MELO3C020399 MELO3C020477 MELO3C020509 MELO3C020581 MELO3C020637 MELO3C020692 MELO3C020703 MELO3C020714 MELO3C020734 MELO3C020747 MELO3C020791 MELO3C020808 MELO3C020839 MELO3C020890 MELO3C021020
MELO3C021090 MELO3C021113 MELO3C021181 MELO3C021185 MELO3C021191 MELO3C021208 MELO3C021295 MELO3C021331 MELO3C021365 MELO3C021376 MELO3C021388 MELO3C021403 MELO3C021602 MELO3C021614 MELO3C021629 MELO3C021659 MELO3C021673 MELO3C021712 MELO3C021732 MELO3C021792 MELO3C021860 MELO3C021877 MELO3C021883 MELO3C021890 MELO3C021896
MELO3C021923 MELO3C021947 MELO3C021968 MELO3C022007 MELO3C022054 MELO3C022086 MELO3C022109 MELO3C022111 MELO3C022135 MELO3C022153 MELO3C022240 MELO3C022269 MELO3C022286 MELO3C022325 MELO3C022379 MELO3C022390 MELO3C022465 MELO3C022484 MELO3C022535 MELO3C022562 MELO3C022595 MELO3C022650 MELO3C022652 MELO3C022735 MELO3C022769
MELO3C022787 MELO3C022798 MELO3C022814 MELO3C022821 MELO3C022850 MELO3C022886 MELO3C022887 MELO3C022957 MELO3C022979 MELO3C023026 MELO3C023077 MELO3C023091 MELO3C023132 MELO3C023159 MELO3C023161 MELO3C023177 MELO3C023213 MELO3C023369 MELO3C023451 MELO3C023456 MELO3C023476 MELO3C023510 MELO3C023645 MELO3C023650 MELO3C023664
MELO3C023721 MELO3C023726 MELO3C023730 MELO3C023736 MELO3C023856 MELO3C023890 MELO3C023948 MELO3C023954 MELO3C023970 MELO3C024012 MELO3C024031 MELO3C024070 MELO3C024091 MELO3C024092 MELO3C024271 MELO3C024291 MELO3C024360 MELO3C024416 MELO3C024427 MELO3C024446 MELO3C024449 MELO3C024556 MELO3C024668 MELO3C024742 MELO3C024754
MELO3C024815 MELO3C024843 MELO3C024879 MELO3C024904 MELO3C024999 MELO3C025050 MELO3C025082 MELO3C025115 MELO3C025170 MELO3C025258 MELO3C025260 MELO3C025301 MELO3C025420 MELO3C025442 MELO3C025469 MELO3C025499 MELO3C025527 MELO3C025554 MELO3C025653 MELO3C025687 MELO3C025708 MELO3C025799 MELO3C025815 MELO3C025895 MELO3C025939
MELO3C025945 MELO3C025953 MELO3C025954 MELO3C025989 MELO3C026108 MELO3C026178 MELO3C026215 MELO3C026241 MELO3C026243 MELO3C026320 MELO3C026321 MELO3C026351 MELO3C026360 MELO3C026375 MELO3C026376 MELO3C026427 MELO3C026458 MELO3C026592 MELO3C026600 MELO3C026661 MELO3C026705 MELO3C026727 MELO3C026753 MELO3C026757 MELO3C026803
MELO3C026820 MELO3C026835 MELO3C026853 MELO3C026862 MELO3C026874 MELO3C026935 MELO3C026961 MELO3C027020 MELO3C027026 MELO3C027038 MELO3C027058 MELO3C027079 MELO3C027083 MELO3C027095 MELO3C027114 MELO3C027189 MELO3C027230 MELO3C027247 MELO3C027283 MELO3C027331 MELO3C027370 MELO3C027394 MELO3C027396
